RNA polymerase - Gamma proteobacterium HdN1
KEGG pathway gpb03020
Organism: Gamma proteobacterium HdN1 (Prokaryotes > Bacteria > other Gammaproteobacteria > unclassified Gammaproteobacteria)
Derived from the reference map by orthology, which does not show that the pathway is active here.
Class: Genetic Information Processing > Transcription

Genes:
rpoB (HDN1F_03580): DNA-directed RNA polymerase beta subunit [K03043; EC 2.7.7.6]
rpoC (HDN1F_03590): DNA-directed RNA polymerase beta\' subunit [K03046; EC 2.7.7.6]
rpoA (HDN1F_03890): DNA-directed RNA polymerase alpha subunit [K03040; EC 2.7.7.6]
rpoZ (HDN1F_02860): DNA-directed RNA polymerase omega chain [K03060; EC 2.7.7.6]
